# Base excision repair - Burkholderia anthina
KEGG pathway bann03410
Organism: Burkholderia anthina (Prokaryotes > Bacteria > Betaproteobacteria > Burkholderia)
Projected from a reference pathway through KEGG orthologs, so not all of it need apply to this organism.
Only part of this genome's gene assignments is listed here.
Class: Genetic Information Processing > Replication and repair

Base excision repair (BER) is the predominant DNA damage repair pathway for the processing of small base lesions, derived from oxidation and alkylation damages. BER is normally defined as DNA repair initiated by lesion-specific DNA glycosylases and completed by either of the two sub-pathways: short-patch BER where only one nucleotide is replaced and long-patch BER where 2-13 nucleotides are replaced. Each sub-pathway of BER relies on the formation of protein complexes that assemble at the site of the DNA lesion and facilitate repair in a coordinated fashion. This process of complex formation appears to provide an increase in specificity and efficiency to the BER pathway, thereby facilitating the maintenance of genome integrity by preventing the accumulation of highly toxic repair intermediates.

## Genes
  xth (JFN94_10925): exodeoxyribonuclease III [K01142; EC 3.1.11.2]
  xth (JFN94_15885): exodeoxyribonuclease III [K01142; EC 3.1.11.2]
  JFN94_00785: DNA-3-methyladenine glycosylase I [K01246; EC 3.2.2.20]
  ligA (JFN94_10200): DNA ligase (NAD+) [K01972; EC 6.5.1.2]
  polA (JFN94_22115): DNA polymerase I [K02335; EC 2.7.7.7]
  mutY (JFN94_14355): A/G-specific adenine glycosylase [K03575; EC 3.2.2.31]
  mug (JFN94_14250): double-stranded uracil-DNA glycosylase [K03649; EC 3.2.2.28]
  recJ (JFN94_10760): single-stranded-DNA-specific exonuclease [K07462; EC 3.1.-.-]
  mutM (JFN94_14360): formamidopyrimidine-DNA glycosylase [K10563; EC 3.2.2.23, 4.2.99.18]
  nth (JFN94_11955): endonuclease III [K10773; EC 3.2.2.-, 4.2.99.18]
